Pathway: Homologous recombination - Shewanella maritima
KEGG pathway smai03440
Organism: Shewanella maritima (Prokaryotes > Bacteria > other Gammaproteobacteria > Shewanella)
Genes are placed on KEGG's reference pathway by orthology. The organism may not use every step.
Class: Genetic Information Processing > Replication and repair

Homologous recombination (HR) is essential for the accurate repair of DNA double-strand breaks (DSBs), potentially lethal lesions. HR takes place in the late S-G2 phase of the cell cycle and involves the generation of a single-stranded region of DNA, followed by strand invasion, formation of a Holliday junction, DNA synthesis using the intact strand as a template, branch migration and resolution. It is investigated that RecA/Rad51 family proteins play a central role. The breast cancer susceptibility protein Brca2 and the RecQ helicase BLM (Bloom syndrome mutated) are tumor suppressors that maintain genome integrity, at least in part, through HR.

[Genes]
EXU30_08655: single-stranded DNA-binding protein [K03111]
recO (EXU30_15450): DNA repair protein RecO [K03584]
recR (EXU30_17700): recombination protein RecR [K06187]
recA (EXU30_05140): recombinase RecA [K03553]
polA (EXU30_10880): DNA polymerase I [K02335; EC 2.7.7.7]
ruvA (EXU30_00005): Holliday junction branch migration protein RuvA [K03550]
ruvB (EXU30_00010): Holliday junction branch migration DNA helicase RuvB [K03551; EC 5.6.2.4]
ruvC (EXU30_20180): crossover junction endodeoxyribonuclease RuvC [K01159; EC 3.1.21.10]
recG (EXU30_12540): ATP-dependent DNA helicase RecG [K03655; EC 5.6.2.4]
recB (EXU30_02180): exodeoxyribonuclease V subunit beta [K03582; EC 3.1.11.5]
recC (EXU30_02175): exodeoxyribonuclease V subunit gamma [K03583; EC 3.1.11.5]
recD (EXU30_02185): exodeoxyribonuclease V subunit alpha [K03581; EC 3.1.11.5]
EXU30_17185: DNA polymerase III subunit alpha [K02337; EC 2.7.7.7]
dnaN (EXU30_10370): DNA polymerase III subunit beta [K02338; EC 2.7.7.7]
EXU30_18360: DNA polymerase III subunit gamma/tau [K02343; EC 2.7.7.7]
holA (EXU30_06185): DNA polymerase III subunit delta [K02340; EC 2.7.7.7]
holB (EXU30_19240): DNA polymerase III subunit delta' [K02341; EC 2.7.7.7]
EXU30_09920: 3'-5' exonuclease [K02342; EC 2.7.7.7]
EXU30_10320: 3'-5' exonuclease [K02342; EC 2.7.7.7]
EXU30_17835: 3'-5' exonuclease [K02342; EC 2.7.7.7]
EXU30_20065: DNA polymerase III subunit epsilon [K02342; EC 2.7.7.7]
EXU30_04955: DNA polymerase III subunit chi [K02339; EC 2.7.7.7]
EXU30_11845: primosomal protein N' [K04066; EC 5.6.2.4]
priB (EXU30_06770): primosomal replication protein N [K02686]
EXU30_16750: prepilin peptidase [K04067]
